Target: Dpys
Organism: Rattus norvegicus (translated from human by orthology)
Identifier: A0A8I6AEZ1

Regulation collected from pathway and interaction resources:
- Binding partners, no direction known: Dpysl5 [HINT, HPRD, SPIKE; PMID 10956643, 33961781, 16189514]